# Pentose and glucuronate interconversions - Plasmodium vinckei vinckei
KEGG pathway pvv00040
Organism: Plasmodium vinckei vinckei (Eukaryotes > Protists > Alveolates > Apicomplexans)
The steps and any description are KEGG's general ones. This genome's genes are matched to them by orthology.
Class: Metabolism > Carbohydrate metabolism

Reactions:
- D-Glucose 1-phosphate => UDP-glucose. UTP + D-Glucose 1-phosphate <=> Diphosphate + UDP-glucose (R00289, EC 2.7.7.64). Catalysed by UDP-sugar pyrophosphorylase: PVVCY_1203320.
- D-Glucuronate 1-phosphate <=> UDP-glucuronate. UTP + D-Glucuronate 1-phosphate <=> Diphosphate + UDP-glucuronate (R01381, EC 2.7.7.64). Catalysed by UDP-sugar pyrophosphorylase: PVVCY_1203320.
- D-Ribulose 5-phosphate <=> D-Xylulose 5-phosphate (R01529, EC 5.1.3.1). Catalysed by ribulose-phosphate 3-epimerase: PVVCY_1403720.
